# Ribosome biogenesis in eukaryotes - Methanothermus fervidus
KEGG pathway mfv03008
Organism: Methanothermus fervidus (Prokaryotes > Archaea > Methanobacteriota > Methanothermus)
The steps and any description are KEGG's general ones. This genome's genes are matched to them by orthology.
Class: Genetic Information Processing > Translation

Genes
Mfer_0828: Brix domain protein [K14561]
Mfer_1155: Pre-mRNA processing ribonucleoprotein, binding domain protein [K14564]
Mfer_1025: RNA-binding protein Nop10p [K11130]
Mfer_0273: Suppressor Mra1 family protein [K14568; EC 2.1.1.260]
Mfer_0861: ribonuclease P protein subunit Rpp29 [K03538; EC 3.1.26.5]
Mfer_0820: Ribonuclease P-related protein [K03537; EC 3.1.26.5]
Mfer_0819: Ribonuclease P [K03539; EC 3.1.26.5]
Mfer_1264: small GTP-binding protein [K06943]
Mfer_0471: NMD3 family protein [K07562]
Mfer_0166: translation initiation factor eIF-6 [K03264]
Mfer_0822: Ribosome maturation protein SBDS [K14574]
Mfer_0174: Adenylate kinase [K18532; EC 2.7.4.3]
Mfer_0294: RIO-like kinase [K07178; EC 2.7.11.1]
